D-ribose degradation in Pyrenophora seminiperda CCB06

Class: Carbohydrate metabolism. Proteins placed by automatic annotation (unreviewed entries).

Sub-pathway: D-ribose 5-phosphate from beta-D-ribopyranose
Step 2 of 2: ribokinase (EC 2.7.1.15). Genes: GMOD_00004527 (A0A3M7M1M7)
  D-ribose + ATP = D-ribose 5-phosphate + ADP + H(+) [RHEA:13697]
